2-deoxy-D-ribose 1-phosphate degradation in Fictibacillus aquaticus

Class: Carbohydrate degradation. Proteins placed by automatic annotation (unreviewed entries).

Sub-pathway: D-glyceraldehyde 3-phosphate and acetaldehyde from 2-deoxy-alpha-D-ribose 1-phosphate
Step 2 of 2: deoxyribose-phosphate aldolase (EC 4.1.2.4). Genes: deoC (CGZ90_08695, A0A235F9W0)
  2-deoxy-D-ribose 5-phosphate = D-glyceraldehyde 3-phosphate + acetaldehyde [RHEA:12821]
